EMBL GEMs Caldanaerobacter subterraneus subsp tengcongensis MB4: Arginine and proline metabolism
Organism: Caldanaerobacter subterraneus subsp tengcongensis MB4
26 reactions and 21 genes.
The model file names no subsystems; reactions are grouped by the subsystem or pathway that their identifiers have in BiGG, VMH, KEGG or MetaCyc, so a group may be only a fragment of its pathway.

- N2-Acetyl-L-ornithine + H2O → Acetate + Ornithine in the cytosol. Acetylornithine deacetylase (EC 3.5.1.16), no gene assigned.
- Carbamoyl phosphate + Ornithine ⇌ L-Citrulline + H+ + Phosphate in the cytosol. Ornithine carbamoyltransferase (EC 2.1.3.3), encoded by WP_011024958.1.
- L-Aspartate + ATP + L-Citrulline → AMP + N(omega)-(L-Arginino)succinate + H+ + Diphosphate in the cytosol. Argininosuccinate synthase (EC 6.3.4.5), encoded by WP_011026508.1.
- N(omega)-(L-Arginino)succinate ⇌ L-Arginine + Fumarate in the cytosol. Argininosuccinate lyase (EC 4.3.2.1), encoded by WP_011026507.1.
- L-Arginine + H+ → Agmatine + CO2 in the cytosol. Arginine decarboxylase (EC 4.1.1.19), encoded by WP_011025395.1.
- Agmatine + H2O → Putrescine + Urea in the cytosol. Agmatinase (EC 3.5.3.11), encoded by WP_041587156.1.
- 2-Oxoglutarate + Putrescine → 4-Aminobutanal + L-Glutamate in the cytosol. Putrescine Transaminase (EC 2.6.1.82), encoded by WP_011026382.1.
- Acetyl-CoA + L-Glutamate → N-Acetyl-L-glutamate + CoA + H+ in the cytosol. N-acetylglutamate synthase (EC 2.3.1.1), encoded by WP_041587105.1 or WP_041587229.1.
- N-Acetyl-L-glutamate + ATP → N-Acetyl-L-glutamyl 5-phosphate + ADP in the cytosol. Acetylglutamate kinase (EC 2.7.2.8), encoded by WP_009609716.1.
- N-Acetyl-L-glutamate 5-semialdehyde + NADP+ + Phosphate ⇌ N-Acetyl-L-glutamyl 5-phosphate + H+ + NADPH in the cytosol. N-acetyl-g-glutamyl-phosphate reductase (EC 1.2.1.38), encoded by WP_011026511.1.
- N2-Acetyl-L-ornithine + 2-Oxoglutarate ⇌ N-Acetyl-L-glutamate 5-semialdehyde + L-Glutamate in the cytosol. Acetylornithine transaminase (EC 2.6.1.11), encoded by WP_011026509.1.
- ATP + L-Glutamate → ADP + L-Glutamate 5-phosphate in the cytosol. Glutamate 5-kinase (EC 2.7.2.11), encoded by WP_009610697.1.
- L-Glutamate 5-phosphate + H+ + NADPH → L-Glutamate 5-semialdehyde + NADP+ + Phosphate in the cytosol. Glutamate-5-semialdehyde dehydrogenase (EC 1.2.1.41), encoded by WP_011025593.1.
- L-Glutamate 5-semialdehyde → 1-Pyrroline-5-carboxylate + H+ + H2O in the cytosol. L-glutamate 5-semialdehyde dehydratase (spontaneous), spontaneous (no gene).
- 1-Pyrroline-5-carboxylate + 2 H+ + NADPH → NADP+ + L-Proline in the cytosol. Pyrroline-5-carboxylate reductase (EC 1.5.1.2), encoded by WP_011025655.1.
- 1-Pyrroline-5-carboxylate + 2 H+ + NADH → NAD+ + L-Proline in the cytosol. Pyrroline-5-carboxylate reductase(nadh) (EC 1.5.99.8), encoded by WP_011025655.1.
- S-Adenosylmethioninamine + Putrescine → 5-Methylthioadenosine + H+ + Spermidine in the cytosol. Spermidine synthase (EC 2.5.1.16), encoded by WP_009610268.1.
- 5-Methylthioadenosine + Phosphate → Adenine + 5-Methylthio-5-deoxy-D-ribose 1-phosphate in the cytosol. 5  methylthioadenosine phosphorylase (EC 2.4.2.28), encoded by WP_009610094.1.
- 5-Methylthio-5-deoxy-D-ribose 1-phosphate ⇌ 5-Methylthio-5-deoxy-D-ribulose 1-phosphate in the cytosol. 5-methylthioribose-1-phosphate isomerase (EC 5.3.1.23), encoded by WP_011025825.1.
- 5-Methylthio-5-deoxy-D-ribulose 1-phosphate → H2O + 2,3-diketo-5-methylthio-1-phosphopentane in the cytosol. 5-Methylthio-5-deoxy-D-ribulose 1-phosphate dehydratase (EC 4.2.1.109), no gene assigned.
- 3 H2O + 2 NAD+ + 2,3-diketo-5-methylthio-1-phosphopentane → Formate + 4 H+ + 2 NADH + Phosphate + 2-keto-4-methylthiobutyrate in the cytosol. 2,3-diketo-5-methylthio-1-phosphopentane degradation reaction, no gene assigned.
- Ornithine → Ammonium + L-Proline in the cytosol. Ornithine cyclodeaminase (EC 4.3.1.12), encoded by WP_041587372.1.
- H+ + Ornithine → CO2 + Putrescine in the cytosol. Ornithine Decarboxylase (EC 4.1.1.17), encoded by WP_011025395.1.
- 2-Oxoglutarate + Ornithine → L-Glutamate + L-Glutamate 5-semialdehyde in the cytosol. Ornithine transaminase (EC 2.6.1.13), encoded by WP_011026382.1 or WP_011026509.1.
- S-Adenosyl-L-methionine + H+ → S-Adenosylmethioninamine + CO2 in the cytosol. Adenosylmethionine decarboxylase (EC 4.1.1.50), encoded by WP_011025649.1.
- 2 ATP + L-Glutamine + H2O + Bicarbonate → 2 ADP + Carbamoyl phosphate + L-Glutamate + 2 H+ + Phosphate in the cytosol. Carbamoyl-phosphate synthase (glutamine-hydrolysing) (EC 6.3.5.5), encoded by WP_011025208.1 and WP_011025209.1.